L-tryptophan biosynthesis in Deinococcus ficus

Class: Amino-acid biosynthesis. Proteins placed by automatic annotation (unreviewed entries).

Sub-pathway: L-tryptophan from chorismate
Step 1 of 5: anthranilate synthase (EC 4.1.3.27). Genes: trpE (DFI_09155, A0A221SX06)
  chorismate + L-glutamine = anthranilate + pyruvate + L-glutamate + H(+) [RHEA:21732]
Step 2 of 5: anthranilate phosphoribosyltransferase (EC 2.4.2.18). Genes: trpD (DFI_08985, A0A221SWU5)
  N-(5-phospho-beta-D-ribosyl)anthranilate + diphosphate = 5-phospho-alpha-D-ribose 1-diphosphate + anthranilate [RHEA:11768]
Step 3 of 5: phosphoribosylanthranilate isomerase (EC 5.3.1.24). Genes: trpF (DFI_13600, A0A221SZ18)
  N-(5-phospho-beta-D-ribosyl)anthranilate = 1-(2-carboxyphenylamino)-1-deoxy-D-ribulose 5-phosphate [RHEA:21540]
Step 4 of 5: indole-3-glycerol-phosphate synthase (EC 4.1.1.48). Genes: DFI_06045 (A0A221SZM7)
  1-(2-carboxyphenylamino)-1-deoxy-D-ribulose 5-phosphate + H(+) = (1S,2R)-1-C-(indol-3-yl)glycerol 3-phosphate + CO2 + H2O [RHEA:23476]
Step 5 of 5: tryptophan synthase (EC 4.2.1.20). Genes: trpB (DFI_06730, A0A221SVR1), trpA (DFI_06735, A0A221SZK9)
  (1S,2R)-1-C-(indol-3-yl)glycerol 3-phosphate + L-serine = D-glyceraldehyde 3-phosphate + L-tryptophan + H2O [RHEA:10532]
